Pentose phosphate pathway in Flagellimonas maritima

Class: Carbohydrate degradation. Proteins placed by automatic annotation (unreviewed entries).

Sub-pathway: D-glyceraldehyde 3-phosphate and beta-D-fructose 6-phosphate from D-ribose 5-phosphate and D-xylulose 5-phosphate (non-oxidative stage)
Step 2 of 3: transaldolase (EC 2.2.1.2). Genes: talA (HME9304_03369, A0A2Z4LX93)
  D-sedoheptulose 7-phosphate + D-glyceraldehyde 3-phosphate = D-erythrose 4-phosphate + beta-D-fructose 6-phosphate [RHEA:17053]

Sub-pathway: D-ribulose 5-phosphate from D-glucose 6-phosphate (oxidative stage)
Step 1 of 3: glucose-6-phosphate dehydrogenase (NADP(+)) (EC 1.1.1.49); glucose-6-phosphate dehydrogenase [NAD(P)(+)] (EC 1.1.1.363). Genes: g6pD (HME9304_00071, A0A2Z4LNA8)
  D-glucose 6-phosphate + NADP(+) = 6-phospho-D-glucono-1,5-lactone + NADPH + H(+) [RHEA:15841]
Step 2 of 3: 6-phosphogluconolactonase (EC 3.1.1.31). Genes: pglS (HME9304_00070, A0A2Z4LMR0)
  6-phospho-D-glucono-1,5-lactone + H2O = 6-phospho-D-gluconate + H(+) [RHEA:12556]
Step 3 of 3: phosphogluconate dehydrogenase (NADP(+)-dependent, decarboxylating) (EC 1.1.1.44). Genes: gntZ (HME9304_00072, A0A2Z4LMP6)
  6-phospho-D-gluconate + NADP(+) = D-ribulose 5-phosphate + CO2 + NADPH [RHEA:10116]
